Glycine biosynthesis in Gordonia spumicola

Class: Amino-acid biosynthesis. Proteins placed by automatic annotation (unreviewed entries).

Sub-pathway: glycine from L-serine
Step 1 of 1: glycine hydroxymethyltransferase (EC 2.1.2.1). Genes: glyA_1 (nbrc107696_22820, A0A7I9V8W2)
  (6R)-5,10-methylene-5,6,7,8-tetrahydrofolate + glycine + H2O = (6S)-5,6,7,8-tetrahydrofolate + L-serine [RHEA:15481]
